Organism: Martinezella multihospitum. Proteins placed by automatic annotation (unreviewed entries).

Other members. Genes: GA0061103_5516 (A0A1C3WHC1)

Pathway: S-adenosyl-L-methionine biosynthesis (amino-acid biosynthesis) in Martinezella multihospitum.
